Carbohydrate-active enzymes of one genome, by CAZy family (locus or protein name [GenBank protein]).
Glycoside Hydrolases (GH) in 25 proteins; GlycosylTransferases (GT) in 15 proteins; Polysaccharide Lyases (PL) in 6 proteins; Carbohydrate Esterases (CE) in 2 proteins; Carbohydrate-Binding Modules (CBM) in 3 proteins

GH1 (4): NCTC5164_01193 (Bgla_2) [SQE90746.1]; NCTC5164_01763 (LacG) [SQE91291.1]; NCTC5164_01430 (GmuD) [SQE90980.1]; NCTC5164_00499 (Bgla_1) [SQE90068.1]
GH2 (1): NCTC5164_01422 (LacZ) [SQE90972.1]
GH13 (2): NCTC5164_01805 (DexB) [SQE91331.1]; NCTC5164_01904 (DexS) [SQE91426.1]
GH18 (1): NCTC5164_01672 (EndoS) [SQE91207.1]
GH23 (1): NCTC5164_00914 [SQE90470.1]
GH25 (1): NCTC5164_00519 (Amid_1) [SQE90087.1]
GH32 (1): NCTC5164_01674 (ScrB) [SQE91209.1]
GH38 (1): NCTC5164_01434 (MngB) [SQE90984.1]
GH73 (6): NCTC5164_01109 (Lytg_2) [SQE90662.1]; NCTC5164_01639 (Amid_2) [SQE91174.1]; NCTC5164_00684 [SQE90245.1]; NCTC5164_01040 (Lytg_1) [SQE90593.1]; NCTC5164_01449 [SQE90999.1]; NCTC5164_00685 (Mur1.2) [SQE90246.1]
GH77 (1): NCTC5164_01169 (MalQ) [SQE90722.1]
GH84 (1): NCTC5164_01431 (HyL) [SQE90981.1]
GH88 (1): NCTC5164_00540 (UgL) [SQE90107.1]
GH125 (1): NCTC5164_01433 [SQE90983.1]
GH170 (1): NCTC5164_01192 [SQE90745.1]
GHnc (1): NCTC5164_01984 (IsaA) [SQE91506.1]
GT2 (5): NCTC5164_00624 (RgpbC) [SQE90188.1]; NCTC5164_00630 [SQE90194.1]; NCTC5164_01992 (HasA) [SQE91514.1]; NCTC5164_00627 (HyaD) [SQE90191.1]; NCTC5164_00436 (YfdH) [SQE90006.1]
GT4 (3): NCTC5164_00623 (RgpaC) [SQE90187.1]; NCTC5164_00441 [SQE90011.1]; NCTC5164_00442 (YwaG) [SQE90012.1]
GT28 (1): NCTC5164_01369 (MurG) [SQE90920.1]
GT35 (1): NCTC5164_01168 (GlgP) [SQE90721.1]
GT51 (3): NCTC5164_01876 (PonA) [SQE91400.1]; NCTC5164_01542 (Pbp1A) [SQE91080.1]; NCTC5164_00129 (PbpD) [SQE89711.1]
GT81 (1): NCTC5164_00470 [SQE90039.1]
GT119 (1): NCTC5164_00525 (FtsW) [SQE90093.1]
PL8 (1): NCTC5164_00832 (HylA) [SQE90389.1]
PL12 (1): NCTC5164_00536 [SQE90103.1]
PL16 (4): NCTC5164_01287 [SQE90839.1]; NCTC5164_01116 [SQE90669.1]; NCTC5164_01047 [SQE90600.1]; NCTC5164_00807 [SQE90364.1]
CE4 (1): NCTC5164_01230 (DeadD) [SQE90783.1]
CE9 (1): NCTC5164_01578 (NagA) [SQE91115.1]
CBM41+CBM41+CBM48+GH13 (1): NCTC5164_01804 (PulA) [SQE91330.1]
CBM50 (1): NCTC5164_00403 [SQE89973.1]

Name of this entry: Streptococcus pyogenes NCTC5164.